One subsystem of Path2Models BMID000000140914, a genome-scale metabolic model of Xanthomonas albilineans (strain GPE PC73 / CFBP 7063): 7 reactions and 8 genes.
The model assigns no subsystems; reactions are grouped by the KEGG pathway of their KEGG reaction, so a group may be only a fragment of its pathway. Arrows are two-way because the pipeline did not curate directions.

1. D-glyceraldehyde-3-phosphate aldose-ketose-isomerase, EC 5.3.1.1
   glycerone phosphate <-> D-glyceraldehyde 3-phosphate  (intracellular)
   Genes: XALc_0996 or MetaCyc_GJN1_995_MONOMER
   KEGG R01015

2. 1D-myo-Inositol 3-phosphate phosphohydrolase, EC 3.1.3.25
   H2O + 1D-myo-inositol 3-phosphate(2-) <-> myo-inositol + phosphate  (intracellular)
   Genes: XALc_1925
   KEGG R01187

3. 1D-myo-Inositol 4-phosphate phosphohydrolase, EC 3.1.3.25
   H2O + 1D-myo-inositol 4-phosphate(2-) <-> myo-inositol + phosphate  (intracellular)
   Genes: XALc_1925
   KEGG R01186

4. 1D-myo-Inositol 1-phosphate phosphohydrolase, EC 3.1.3.25
   H2O + 1D-myo-inositol 1-phosphate(2-) <-> myo-inositol + phosphate  (intracellular)
   Genes: XALc_1925 or MetaCyc_GJN1_1919_MONOMER
   KEGG R01185

5. myo-inositol-hexakisphosphate 4-phosphohydrolase, EC 3.1.3.26, 3.1.3.62
   H2O + 1D-myo-inositol hexakisphosphate <-> 1D-myo-inositol 1,2,3,5,6-pentakisphosphate(10-) + phosphate  (intracellular)
   Genes: XALc_2788
   KEGG R03372

6. 1-Phosphatidyl-D-myo-inositol inositolphosphohydrolase, EC 3.1.4.3, 4.6.1.13
   H2O + a 1-phosphatidyl-1D-myo-inositol <-> 1,2-diacyl-sn-glycerol + 1D-myo-inositol 1-phosphate(2-)  (intracellular)
   Genes: XALc_0658 or XALc_2438
   KEGG R03332

7. 1-Phosphatidyl-1D-myo-inositol-4,5-bisphosphate inositoltrisphosphohydrolase, EC 3.1.4.11
   H2O + 1-phosphatidyl-1D-myo-inositol 3,4-bisphosphate <-> H(+) + 1D-myo-inositol 1,4,5-trisphosphate + 1,2-diacyl-sn-glycerol  (intracellular)
   Genes: MetaCyc_GJN1_2429_MONOMER
   KEGG R03435

Genes: XALc_0996, MetaCyc_GJN1_995_MONOMER, XALc_1925, XALc_2788, XALc_0658, XALc_2438, MetaCyc_GJN1_1919_MONOMER, MetaCyc_GJN1_2429_MONOMER

Subsystem: Inositol phosphate metabolism